A KEGG organism pathway
Organism: Kiritimatiella glycovorans (Prokaryotes > Bacteria > Kiritimatiellota > Kiritimatiella)
Genes are placed on KEGG's reference pathway by orthology. The organism may not use every step.

## Reactions
  beta-Alanine => Pantothenate. ATP + (R)-Pantoate + beta-Alanine <=> AMP + Diphosphate + Pantothenate (R02473, EC 6.3.2.1). Catalysed by pantoate--beta-alanine ligase: panC (L21SP4_01154).
  L-Aspartate => beta-Alanine. L-Aspartate <=> beta-Alanine + CO2 (R00489, EC 4.1.1.11). Catalysed by aspartate 1-decarboxylase: panD (L21SP4_00824).

The pathway described above: beta-Alanine metabolism - Kiritimatiella glycovorans
KEGG pathway vbl00410
Class: Metabolism > Metabolism of other amino acids
